Path2Models BMID000000140484: Sphingolipid metabolism
Organism: Trichinella spiralis
21 reactions and 14 genes.
The model assigns no subsystems; reactions are grouped by the KEGG pathway of their KEGG reaction, so a group may be only a fragment of its pathway. Arrows are two-way because the pipeline did not curate directions.

reaction | equation | compartment | EC | gene rule | PMID
MNXR16694_i: N-acylsphingosine amidohydrolase | H2O + N-acyl-sphinganine <-> sphinganine + fatty acid anion | intracellular | 3.5.1.23 | Tsp_09460 | -
MNXR16699_i: Phytoceramide amidohydrolase | H2O + N-acyl-4-hydroxysphinganine <-> fatty acid anion + 4-hydroxysphinganine | intracellular | 3.5.1.23 | Tsp_09460 | -
MNXR5595_i: N-Acylsphingosine amidohydrolase | N-acylsphingosine + H2O <-> sphingosine(1+) + fatty acid anion | intracellular | 3.5.1.23 | Tsp_09460 | -
MNXR7790_i: acyl-CoA:sphingosine N-acyltransferase | H(+) + N-acylsphingosine + CoA <-> sphingosine(1+) + acyl-CoA | intracellular | 2.3.1.24 | Tsp_02045 | -
MNXR60169_i: acyl-CoA:sphingosine N-acyltransferase | H(+) + CoA + N-acyl-sphinganine <-> sphinganine + acyl-CoA | intracellular | 2.3.1.24 | Tsp_02045 | -
MNXR16698_i: acyl-CoA: phytosphingosine N-acyltransferase | CoA + N-acyl-4-hydroxysphinganine <-> acyl-CoA + 4-hydroxysphinganine | intracellular | 2.3.1.24 | Tsp_09460 | -
MNXR4777_i: 3-sn-phosphatidate phosphohydrolase | H2O + (2S,3R)-2-azaniumyl-3-hydroxyoctadecyl phosphate <-> sphinganine + phosphate | intracellular | 3.1.3.-, 3.1.3.4 | Tsp_06576 | -
MNXR132_i: Sphinganine:NADP+ 3-oxidoreductase | H(+) + 3-dehydro-D-sphinganine + NADPH <-> sphinganine + NADP(+) | intracellular | 1.1.1.102 | Tsp_07641 | -
MNXR4854_i: ATP:sphinganine 1-phosphotransferase | H(+) + (2S,3R)-2-azaniumyl-3-hydroxyoctadecyl phosphate + ADP <-> ATP + sphinganine | intracellular | 2.7.1.91 | Tsp_01461 | -
MNXR4779_i: 3-sn-phosphatidate phosphohydrolase | H2O + sphingosine 1-phosphate <-> sphingosine(1+) + phosphate | intracellular | 3.1.3.-, 3.1.3.4 | Tsp_06576 | -
MNXR4882_i: ATP:sphingosine 1-phosphotransferase | H(+) + sphingosine 1-phosphate + ADP <-> sphingosine(1+) + ATP | intracellular | 2.7.1.91 | Tsp_01461 | -
MNXR60170_i: R06519 | AH2 + dioxygen + N-acyl-sphinganine <-> N-acylsphingosine + 2 H2O + an oxidized electron acceptor | intracellular | 1.14.-.- | Tsp_03742 | -
MNXR25174_i: Sphingomyelin cholinephosphohydrolase | H2O + N-acyl-sphingosylphosphocholine <-> H(+) + N-acylsphingosine + choline phosphate | intracellular | 3.1.4.12, 3.1.4.3 | Tsp_02265 or Tsp_02761 or Tsp_10987 | -
MNXR60171_i: 3-sn-phosphatidate phosphohydrolase | H2O + ceramide phosphate <-> N-acylsphingosine + phosphate | intracellular | 3.1.3.-, 3.1.3.4 | Tsp_06576 | -
MNXR14480_i: D-Glucosyl-N-acylsphingosine glucohydrolase | H2O + beta-D-glucosyl-(1<->1)-ceramide <-> N-acylsphingosine + D-glucopyranose | intracellular | 3.2.1.45, 3.2.1.62 | Tsp_02907 or Tsp_10343 | -
MNXR56950_i: UDP-glucose:N-acylsphingosine D-glucosyltransferase | H(+) + UDP + beta-D-glucosyl-(1<->1)-ceramide <-> N-acylsphingosine + UDP-D-glucose(2-) | intracellular | 2.4.1.80 | Tsp_10343 or Tsp_02907 | -
MNXR26421_i: ceramide:phosphatidylcholine cholinephosphotransferase | N-acylsphingosine + a 1,2-diacyl-sn-glycero-3-phosphocholine <-> N-acyl-sphingosylphosphocholine + 1,2-diacyl-sn-glycerol | intracellular | 2.7.8.27, 2.7.8.3 | Tsp_10987 or Tsp_02265 or Tsp_02761 | -
MNXR26372_i: CDP-choline:N-acylsphingosine cholinephosphotransferase | H(+) + CMP + N-acyl-sphingosylphosphocholine <-> N-acylsphingosine + CDP-choline(1-) | intracellular | 2.7.8.3 | Tsp_02265 or Tsp_02761 or Tsp_10987 | -
MNXR4817_i: Palmitoyl-CoA:L-serine C-palmitoyltransferase (decarboxylating) | H(+) + L-serine + palmitoyl-CoA <-> CoA + CO(2) + 3-dehydro-D-sphinganine | intracellular | 2.3.1.50 | Tsp_08839 or Tsp_09174 | -
MNXR59478_i: R06099 | H2O + lactosyl-N-acylsphingosine <-> beta-D-glucosyl-(1<->1)-ceramide + D-galactopyranose | intracellular | 3.2.1.23 | Tsp_04892 | -
MNXR57570_i: UDP-galactose:beta-D-glucosyl-(1<->1)-ceramide beta-1,4-galactosyltransferase | H(+) + UDP + lactosyl-N-acylsphingosine <-> beta-D-glucosyl-(1<->1)-ceramide + UDP-alpha-D-galactose | intracellular | 2.4.1.274, 2.4.1.275 | Tsp_04892 | -

Genes: Tsp_09460, Tsp_02045, Tsp_03742, Tsp_02265, Tsp_02761, Tsp_10987, Tsp_06576, Tsp_08839, Tsp_09174, Tsp_07641, Tsp_04892, Tsp_02907, Tsp_10343, Tsp_01461